Protein biosynthesis > organelle translation machineries > plastidial ribosome > large subunit proteome > psRPL14 component
Chondrus crispus, MapMan bin assignment (Mercator4 X4, Ensembl Plants 39)

Identifier: 17.6.2.1.12
Parent bin: Protein biosynthesis > organelle translation machineries > plastidial ribosome > large subunit proteome

Genes assigned to this bin (1):
- rpl14 (50S ribosomal protein L14)
